A KEGG organism pathway
Organism: Chryseobacterium oryzae (Prokaryotes > Bacteria > Bacteroidota > Chryseobacterium)
Derived from the reference map by orthology, which does not show that the pathway is active here.

Reaction sequence 1 (genes listed for only part of it):
1) Phenylacetic acid => Phenylacetyl-CoA. ATP + Phenylacetic acid + CoA <=> AMP + Diphosphate + Phenylacetyl-CoA (R02539, EC 6.2.1.30). Catalysed by phenylacetate-CoA ligase: MTP08_11935, MTP08_12830.
2) Phenylacetyl-CoA => 2-(1,2-Epoxy-1,2-dihydrophenyl)acetyl-CoA. Phenylacetyl-CoA + Oxygen + NADPH + H+ <=> 2-(1,2-Epoxy-1,2-dihydrophenyl)acetyl-CoA + H2O + NADP+ (R09838, EC 1.14.13.149). Catalysed by ring-1,2-phenylacetyl-CoA epoxidase subunit PaaA: paaA (MTP08_11925); ring-1,2-phenylacetyl-CoA epoxidase subunit PaaB: paaB (MTP08_11920); ring-1,2-phenylacetyl-CoA epoxidase subunit PaaC: paaC (MTP08_11915); ring-1,2-phenylacetyl-CoA epoxidase subunit PaaD: paaJ (MTP08_11910); ring-1,2-phenylacetyl-CoA epoxidase subunit PaaE: MTP08_06365, MTP08_11930.
3) 2-(1,2-Epoxy-1,2-dihydrophenyl)acetyl-CoA <=> 2-Oxepin-2(3H)-ylideneacetyl-CoA (R09837, EC 5.3.3.18). Catalysed by 2-(1,2-epoxy-1,2-dihydrophenyl)acetyl-CoA isomerase: MTP08_11905.
4) 2-Oxepin-2(3H)-ylideneacetyl-CoA => 3-Oxo-5,6-dehydrosuberyl-CoA semialdehyde. 2-Oxepin-2(3H)-ylideneacetyl-CoA + H2O <=> 3-Oxo-5,6-dehydrosuberyl-CoA semialdehyde (R09836, EC 3.3.2.12). Catalysed by oxepin-CoA hydrolase / 3-oxo-5,6-dehydrosuberyl-CoA semialdehyde dehydrogenase: paaZ (MTP08_11855).
5) 3-Oxo-5,6-dehydrosuberyl-CoA semialdehyde => 3-Oxo-5,6-dehydrosuberyl-CoA. 3-Oxo-5,6-dehydrosuberyl-CoA semialdehyde + NADP+ + H2O <=> 3-Oxo-5,6-dehydrosuberyl-CoA + NADPH + H+ (R09820, EC 1.2.1.91). Catalysed by oxepin-CoA hydrolase / 3-oxo-5,6-dehydrosuberyl-CoA semialdehyde dehydrogenase: paaZ.
6) 3-Oxo-5,6-dehydrosuberyl-CoA => 5-Carboxy-2-pentenoyl-CoA. 3-Oxo-5,6-dehydrosuberyl-CoA + CoA <=> 5-Carboxy-2-pentenoyl-CoA + Acetyl-CoA (R09839, EC 2.3.1.223). Catalysed by 2-(1,2-epoxy-1,2-dihydrophenyl)acetyl-CoA isomerase: MTP08_11905.
7) 5-Carboxy-2-pentenoyl-CoA => (3S)-3-Hydroxyadipyl-CoA. Reaction R06942. No gene is listed for this step.
8) (3S)-3-Hydroxyadipyl-CoA => 3-Oxoadipyl-CoA. (3S)-3-Hydroxyadipyl-CoA + NAD+ <=> 3-Oxoadipyl-CoA + NADH + H+ (R06941, EC 1.1.1.157). Catalysed by 3-hydroxybutyryl-CoA dehydrogenase: MTP08_08700, MTP08_10605, MTP08_11900.
9) 3-Oxoadipyl-CoA => Succinyl-CoA. Reaction R00829. No gene is listed for this step.

Further reactions:
- 2-Hydroxy-6-ketononatrienedioate => 2-Hydroxy-2,4-pentadienoate. 2-Hydroxy-6-ketononatrienedioate + H2O <=> 2-Hydroxy-2,4-pentadienoate + Fumarate (R06789, EC 3.7.1.14). Catalysed by 2-hydroxy-6-oxonona-2,4-dienedioate hydrolase: MTP08_13840.
- 2-Hydroxy-6-oxonona-2,4-diene-1,9-dioate => Succinate + 2-Hydroxy-2,4-pentadienoate. 2-Hydroxy-2,4-pentadienoate + Succinate <=> 2-Hydroxy-6-oxonona-2,4-diene-1,9-dioate + H2O (R02603, EC 3.7.1.14). Catalysed by 2-hydroxy-6-oxonona-2,4-dienedioate hydrolase: MTP08_13840.
- Phenylacetyl-CoA => Phenylacetic acid. Phenylacetyl-CoA + H2O <=> Phenylacetic acid + CoA (R09840, EC 3.1.2.-). Catalysed by acyl-CoA thioesterase: paaI (MTP08_11885).
- Phenylpyruvate <=> L-Phenylalanine. L-Phenylalanine + 2-Oxoglutarate <=> Phenylpyruvate + L-Glutamate (R00694, EC 2.6.1.1). Catalysed by aspartate aminotransferase: MTP08_03295, MTP08_06020, MTP08_06765.
- Phenylpyruvate => 2-Hydroxyphenylacetate. Phenylpyruvate + Oxygen <=> 2-Hydroxyphenylacetate + CO2 (R01372, EC 1.13.11.27). Catalysed by 4-hydroxyphenylpyruvate dioxygenase: hppD (MTP08_03190).

The pathway described above: Phenylalanine metabolism - Chryseobacterium oryzae
KEGG pathway corz00360
Class: Metabolism > Amino acid metabolism
